Pathway: Hippo signaling pathway - Orcinus orca (killer whale)
KEGG pathway oor04390
Organism: Orcinus orca (killer whale) (Eukaryotes > Animals > Mammals > Artiodactyla)
Projected from a reference pathway through KEGG orthologs, so not all of it need apply to this organism.
Class: Environmental Information Processing > Signal transduction

Interactions and regulation (reference wiring, genes placed by orthology)
Key: -> activation, -| inhibition, => induced expression, =| repressed expression, --- binding, -+- dissociation, ..> indirect effect, -/- lost interaction, ... state change.
CRB1/CRB2 --- CRB1/CRB2
CDH1 --- CDH1
PARD3 --- PARD6G/PARD6A/PARD6B
PARD6G/PARD6A/PARD6B --- PRKCZ/PRKCI
PATJ --- PALS1
PALS1 --- AMOT
AMOT --- YAP1/WWTR1
AJUBA/LIMD1/WTIP -| SAV1; LATS2/LATS1
LATS2/LATS1 -| YAP1/WWTR1 (phosphorylation)
the complex of LLGL1/LLGL2 + SCRIB + DLG1 group (DLG1, DLG2, DLG3, DLG4, DLG5) -| YAP1/WWTR1 (indirect effect)
the complex of WWC1 + NF2 + FRMD1/FRMD6 -> STK3 (indirect effect)
STK3 -> LATS2/LATS1; MOB1A/MOB1B (phosphorylation)
FBXW11/BTRC -| YAP1/WWTR1
CSNK1D/CSNK1E -| YAP1/WWTR1
the complex of YAP1/WWTR1 + TP73 => BBC3
the complex of YAP1/WWTR1 + TEAD3 group (TEAD3, TEAD4, TEAD1, TEAD2, 101284906 [TEAD]) => CCN2; GLI2
TGFB1/TGFB2/TGFB3 -> TGFBR1/TGFBR2
TGFBR1/TGFBR2 -> SMAD2/SMAD3 (phosphorylation)
SMAD2/SMAD3 -> BMPR1A/BMPR1B/BMPR2; SMAD1 (phosphorylation)
SMAD2/SMAD3 --- SMAD4
BMPR1A/BMPR1B/BMPR2 -> SMAD1 (phosphorylation)
SMAD1 --- SMAD4
the complex of SMAD7 + YAP1 -| TGFBR1/TGFBR2; SMAD2/SMAD3
RASSF6/101279851 [RASSF6] -| STK3
RASSF1 -> STK3
PPP2CB group (PPP2CB, PPP2CA, PPP2R1A, PPP2R1B, PPP2R2A, PPP2R2B, PPP2R2C, PPP2R2D, 101282700 [PPP2C]) -| STK3 (dephosphorylation)
PPP2CB group -> YAP1/WWTR1 (dephosphorylation)
the complex of PPP1CB/PPP1CA/PPP1CC + TP53BP2 -> YAP1/WWTR1 (dephosphorylation)
YAP1/WWTR1 => AREG; BIRC5/101290008 [BIRC5]; AFP/101285995 [AFP]; ITGB2; FGF1
the complex of SMAD4 + YAP1/WWTR1 + SMAD2/SMAD3 => SMAD7; SERPINE1; CCN2
BMP2 group (BMP2, BMP4, BMP5, BMP6, BMP7, BMP8A, GDF5, GDF6, GDF7, AMH, 105747843 [BMP8]) -> BMPR1A/BMPR1B/BMPR2
WNT1 group (WNT1, WNT2, WNT2B, WNT3, WNT3A, WNT4, WNT5A, WNT5B, WNT6, WNT7A, WNT7B, WNT8A, WNT8B, WNT9B, WNT9A, WNT10B, WNT10A, WNT11, WNT16) -> FZD1 group (FZD1, FZD7, FZD2, FZD3, FZD4, FZD8, FZD5, FZD6, FZD9, FZD10)
FZD1 group -> DVL3/DVL2/DVL1
the complex of CSNK1D/CSNK1E + DVL3/DVL2/DVL1 -| GSK3B
GSK3B -| the complex of CTNNB1 + APC/APC2 + AXIN1/AXIN2 (phosphorylation)
the complex of WWTR1 + YWHAB group (YWHAB, YWHAQ, YWHAZ, YWHAE, YWHAG, YWHAH, 101271921 [YWHAB_Q_Z], 101288060 [YWHAB_Q_Z], 101278999 [YWHAG_H]) -| CSNK1D/CSNK1E
CTNNB1 -> TCF7 group (TCF7, TCF7L1, TCF7L2, LEF1)
the complex of SMAD1 + SMAD4 + YAP1 => ID1; ID2
the complex of TCF7 group + TEAD3 group + YAP1 => AXIN1/AXIN2; NKD2/NKD1; MYC; CCND1/CCND2/CCND3; SOX2; SNAI2; BIRC3 group (BIRC3, BIRC2, BIRC5, 101290008 [BIRC5])
ACTG1/ACTB -> STK3 (indirect effect)
CTNNA1/CTNNA2/101279843 [CTNNA] -> YWHAB group
YWHAB group --- YAP1/WWTR1

Genes
WNT2 (101279049): protein Wnt-2 [K00182]
WNT2B (101289035): protein Wnt-2b isoform X2 [K00182]
WNT3 (101279993): proto-oncogene Wnt-3 isoform X3 [K00312]
WNT3A (101282623): protein Wnt-3a [K00312]
WNT4 (101270876): protein Wnt-4 isoform X2 [K00408]
WNT5A (101278965): protein Wnt-5a isoform X2 [K00444]
WNT5B (101289426): protein Wnt-5b [K00444]
WNT6 (101288015): protein Wnt-6 isoform X2 [K00445]
WNT7A (101278865): protein Wnt-7a [K00572]
WNT7B (101282844): protein Wnt-7b isoform X3 [K00572]
WNT8A (101278440): protein Wnt-8a isoform X2 [K00714]
WNT8B (101284317): protein Wnt-8b [K00714]
WNT9B (101280238): protein Wnt-9b [K01064]
WNT9A (101282876): protein Wnt-9a isoform X2 [K01064]
WNT10B (101270797): protein Wnt-10b [K01357]
WNT10A (101287762): protein Wnt-10a [K01357]
WNT11 (101284277): protein Wnt-11 isoform X1 [K01384]
WNT16 (101286771): protein Wnt-16 [K01558]
APC (101275920): adenomatous polyposis coli protein isoform X1 [K02085]
APC2 (101276919): adenomatous polyposis coli protein 2 isoform X4 [K02085]
CTNNB1 (101289583): catenin beta-1 [K02105]
AXIN1 (101272348): axin 1 [K02157]
FZD2 (101275160): frizzled-2 [K02235]
FZD3 (101285690): frizzled-3 isoform X2 [K02329]
DVL3 (101270557): LOW QUALITY PROTEIN: segment polarity protein dishevelled homolog DVL-3 [K02353]
DVL2 (101274659): segment polarity protein dishevelled homolog DVL-2 isoform X7 [K02353]
DVL1 (101278332): segment polarity protein dishevelled homolog DVL-1 isoform X2 [K02353]
FZD4 (101278647): frizzled-4 [K02354]
FZD8 (101277128): frizzled-8 [K02375]
FZD5 (101285816): frizzled-5 [K02375]
FZD6 (101270887): frizzled-6 [K02376]
FZD1 (101276229): frizzled-1 [K02432]
FZD7 (101277955): frizzled-7 [K02432]
TCF7 (101289599): transcription factor 7 isoform X3 [K02620]
FZD9 (101283735): frizzled-9 [K02842]
FZD10 (101284263): frizzled-10 [K02842]
GSK3B (101283259): glycogen synthase kinase-3 beta isoform X1 [K03083; EC 2.7.11.26]
WNT1 (101270541): proto-oncogene Wnt-1 [K03209]
NKD2 (101269228): protein naked cuticle homolog 2 isoform X1 [K03213]
NKD1 (101271160): protein naked cuticle homolog 1 [K03213]
FBXW11 (101276846): F-box/WD repeat-containing protein 11 isoform X2 [K03362]
BTRC (101286442): F-box/WD repeat-containing protein 1A isoform X3 [K03362]
PPP2R1A (101274740): serine/threonine-protein phosphatase 2A 65 kDa regulatory subunit A alpha isoform [K03456]
PPP2R1B (101275690): serine/threonine-protein phosphatase 2A 65 kDa regulatory subunit A beta isoform isoform X1 [K03456]
SERPINE1 (101273613): plasminogen activator inhibitor 1 [K03982]
PARD3 (101280921): partitioning defective 3 homolog isoform X3 [K04237]
PPP2R2A (101279135): serine/threonine-protein phosphatase 2A 55 kDa regulatory subunit B alpha isoform isoform X1 [K04354]
PPP2R2B (101279750): serine/threonine-protein phosphatase 2A 55 kDa regulatory subunit B beta isoform isoform X2 [K04354]
PPP2R2C (101281621): protein phosphatase 2, regulatory subunit B, gamma isoform X1 [K04354]
PPP2R2D (101287295): serine/threonine-protein phosphatase 2A 55 kDa regulatory subunit B delta isoform isoform X1 [K04354]
MYC (101274490): myc proto-oncogene protein [K04377]
101282700: serine/threonine-protein phosphatase 2A catalytic subunit beta isoform [K04382; EC 3.1.3.16]
PPP2CB (101286814): serine/threonine-protein phosphatase 2A catalytic subunit beta isoform isoform X1 [K04382; EC 3.1.3.16]
PPP2CA (101289109): serine/threonine-protein phosphatase 2A catalytic subunit alpha isoform [K04382; EC 3.1.3.16]
AXIN2 (101277024): axin-2 isoform X1 [K04385]
TGFBR2 (101289351): TGF-beta receptor type-2 isoform X1 [K04388; EC 2.7.11.30]
STK3 (101278418): serine/threonine-protein kinase 3 isoform X1 [K04412]
TCF7L1 (101287223): transcription factor 7-like 1 [K04490]
TCF7L2 (101288107): transcription factor 7-like 2 isoform X13 [K04491]
LEF1 (101287631): lymphoid enhancer-binding factor 1 isoform X2 [K04492]
SMAD2 (101278299): mothers against decapentaplegic homolog 2 isoform X1 [K04500]
SMAD4 (101285250): mothers against decapentaplegic homolog 4 [K04501]
CCND1 (101273294): G1/S-specific cyclin-D1 isoform X2 [K04503]
BMP4 (101278431): bone morphogenetic protein 4 [K04662]
BMP5 (101271997): bone morphogenetic protein 5 [K04663]
GDF5 (101285606): growth/differentiation factor 5 [K04664]
AMH (101280977): muellerian-inhibiting factor [K04665]
BMPR2 (101276638): bone morphogenetic protein receptor type-2 isoform X1 [K04671; EC 2.7.11.30]
BMPR1A (101283235): bone morphogenetic protein receptor type-1A [K04673; EC 2.7.11.30]
TGFBR1 (101287555): TGF-beta receptor type-1 isoform X2 [K04674; EC 2.7.11.30]
SMAD1 (101288860): mothers against decapentaplegic homolog 1 isoform X1 [K04676]
ID1 (101287558): DNA-binding protein inhibitor ID-1 [K04680]
CDH1 (101288322): cadherin-1 isoform X1 [K05689]
CTNNA1 (101273735): catenin alpha [K05691]
101279843: catenin alpha [K05691]
CTNNA2 (101288906): catenin alpha [K05691]
ACTG1 (101271282): actin, cytoplasmic 2 [K05692]
ACTB (101277826): actin, cytoplasmic 1 [K05692]
SNAI2 (101285102): zinc finger protein SNAI2 [K05706]
PRKCI (101287805): protein kinase C iota type isoform X1 [K06069; EC 2.7.11.13]
PALS1 (101280783): protein PALS1 isoform X2 [K06091]
PATJ (101277468): InaD-like protein [K06092]
PARD6G (101284950): partitioning defective 6 homolog gamma [K06093]
PARD6A (101286488): partitioning defective 6 homolog alpha isoform X2 [K06093]
PARD6B (101288617): partitioning defective 6 homolog beta isoform X1 [K06093]
LLGL1 (101280040): lethal(2) giant larvae protein homolog 1 isoform X4 [K06094]
LLGL2 (101284259): LLGL scribble cell polarity complex component 2 isoform X3 [K06094]
PPP1CB (101280558): serine/threonine-protein phosphatase PP1-beta catalytic subunit [K06269; EC 3.1.3.16]
PPP1CA (101285623): serine/threonine-protein phosphatase PP1-alpha catalytic subunit [K06269; EC 3.1.3.16]
PPP1CC (101286983): serine/threonine-protein phosphatase PP1-gamma catalytic subunit [K06269; EC 3.1.3.16]
ITGB2 (101285903): integrin beta-2 isoform X3 [K06464]
YWHAE (101284483): 14-3-3 protein epsilon isoform X1 [K06630]
MOB1A (101271041): MOB kinase activator 1A [K06685]
MOB1B (101282190): MOB kinase activator 1B isoform X1 [K06685]
CCN2 (101286151): CCN family member 2 [K06827]
BIRC5 (101284595): baculoviral IAP repeat-containing protein 5 [K08731]
101290008: LOW QUALITY PROTEIN: baculoviral IAP repeat-containing protein 5-like [K08731]
LATS2 (101269664): serine/threonine-protein kinase LATS2 [K08791; EC 2.7.11.1]
LATS1 (101283034): serine/threonine-protein kinase LATS1 [K08791; EC 2.7.11.1]
CSNK1D (101280075): casein kinase I isoform X5 [K08959; EC 2.7.11.1]
CSNK1E (101278432): casein kinase I isoform X1 [K08960; EC 2.7.11.1]
TEAD3 (101272744): transcriptional enhancer factor TEF-5 isoform X2 [K09448]
TEAD4 (101273039): transcriptional enhancer factor TEF-3 isoform X1 [K09448]
TEAD1 (101274863): transcriptional enhancer factor TEF-1 isoform X9 [K09448]
TEAD2 (101281492): transcriptional enhancer factor TEF-4 isoform X2 [K09448]
101284906: transcriptional enhancer factor TEF-4-like isoform X1 [K09448]
AREG (101271630): amphiregulin [K09782]
RASSF1 (101278548): ras association domain-containing protein 1 isoform X1 [K09850]
RASSF6 (101278612): ras association domain-containing protein 6 isoform X1 [K09854]
101279851: Ras association domain-containing protein 6 [K09854]
BBC3 (101275681): bcl-2-binding component 3 isoform X4 [K10132]
TP73 (101287226): tumor protein p73 isoform X2 [K10148]
CCND2 (101274693): G1/S-specific cyclin-D2 [K10151]
CCND3 (101274576): G1/S-specific cyclin-D3 isoform X1 [K10152]
DLG4 (101275062): disks large homolog 4 isoform X4 [K11828]
DLG2 (101272096): discs large protein 2 [K12075]
DLG1 (101270560): disks large homolog 1 isoform X3 [K12076]
TGFB1 (101286197): transforming growth factor beta-1 proprotein isoform X2 [K13375]
TGFB2 (101276254): transforming growth factor beta-2 proprotein isoform X1 [K13376]
TGFB3 (101289027): transforming growth factor beta-3 proprotein [K13377]
BMPR1B (101287667): bone morphogenetic protein receptor type-1B isoform X1 [K13578; EC 2.7.11.30]
BIRC3 (101276394): baculoviral IAP repeat-containing protein 3 [K16060]
BIRC2 (101276649): baculoviral IAP repeat-containing protein 2 [K16060]
AFP (101279262): alpha-fetoprotein [K16144]
101285995: alpha-fetoprotein [K16144]
SCRIB (101273926): protein scribble [K16175]
YWHAB (101269225): 14-3-3 protein beta/alpha [K16197]
101271921: 14-3-3 protein zeta/delta-like [K16197]
YWHAQ (101272111): 14-3-3 protein theta isoform X1 [K16197]
YWHAZ (101275276): 14-3-3 protein zeta/delta isoform X2 [K16197]
101288060: 14-3-3 protein theta-like [K16197]
101278999: 14-3-3 protein gamma-like isoform X1 [K16198]
YWHAG (101288309): 14-3-3 protein gamma [K16198]
YWHAH (101289864): 14-3-3 protein eta [K16198]
BMP6 (101284701): bone morphogenetic protein 6 [K16620]
BMP7 (101283186): bone morphogenetic protein 7 isoform X2 [K16621]
BMP8A (101287790): bone morphogenetic protein 8A [K16622]
105747843: bone morphogenetic protein 8B [K16622]
CRB1 (101270111): protein crumbs [K16681]
CRB2 (101272593): protein crumbs [K16681]
AJUBA (101269510): LIM domain-containing protein ajuba [K16682]
LIMD1 (101271473): LIM domain-containing protein 1 isoform X3 [K16682]
WTIP (101275977): Wilms tumor protein 1-interacting protein isoform X1 [K16682]
NF2 (101283192): merlin isoform X1 [K16684]
WWC1 (101271110): protein KIBRA [K16685]
SAV1 (101287217): protein salvador homolog 1 [K16686]
YAP1 (101275649): transcriptional coactivator YAP1 isoform X4 [K16687]
SOX2 (117196053): transcription factor SOX-2 [K16796]
GLI2 (101279232): zinc finger protein GLI2 [K16798]
AMOT (101283882): angiomotin [K16819]
WWTR1 (101287743): WW domain-containing transcription regulator protein 1 isoform X2 [K16820]
FRMD1 (101284269): FERM domain-containing protein 1 [K16821]
FRMD6 (101270357): FERM domain-containing protein 6 isoform X1 [K16822]
TP53BP2 (101270040): apoptosis-stimulating of p53 protein 2 [K16823]
ID2 (101274357): DNA-binding protein inhibitor ID-2 [K17693]
FGF1 (101277714): fibroblast growth factor 1 isoform X2 [K18496]
PRKCZ (101283233): protein kinase C zeta type isoform X3 [K18952; EC 2.7.11.13]
SMAD7 (101279368): mothers against decapentaplegic homolog 7 isoform X1 [K19631]
GDF6 (101283244): growth/differentiation factor 6 [K20012]
GDF7 (101281504): growth/differentiation factor 7 [K20013]
DLG3 (101288833): discs large protein 3 [K21098]
BMP2 (101269813): bone morphogenetic protein 2 [K21283]
SMAD3 (101288074): mothers against decapentaplegic homolog 3 isoform X1 [K23605]
DLG5 (101271608): discs large protein 5 [K24050]
